Organism: Acer truncatum
Source: MapMan bin assignment (PLAZA 5.0)

Genes assigned to this bin (1):
- Atru.chr9.967

MapMan bin: Protein homeostasis > autophagy > phagophore expansion > ATG12-ATG5-ATG16 conjugation system > regulatory factor (ATG16)
Identifier: 19.3.3.3.3
Parent bin: Protein homeostasis > autophagy > phagophore expansion > ATG12-ATG5-ATG16 conjugation system
